Pathway: Glycerolipid metabolism - Anaerococcus sp. AH8042_DFU013_CI05
KEGG pathway anz00561
Organism: Anaerococcus sp. AH8042_DFU013_CI05 (Prokaryotes > Bacteria > other Bacillota > Anaerococcus)
The steps and any description are KEGG's general ones. This genome's genes are matched to them by orthology.
Only part of this genome's gene assignments is listed here.
Class: Metabolism > Lipid metabolism

## Reactions
Glycerol => sn-Glycerol 3-phosphate. ATP + Glycerol <=> ADP + sn-Glycerol 3-phosphate (R00847, EC 2.7.1.30). Catalysed by glycerol kinase: glpK (ACKRLN_00615).
Acyl phosphate + sn-Glycerol 3-phosphate => 1-Acyl-sn-glycerol 3-phosphate. Acyl phosphate + sn-Glycerol 3-phosphate <=> 1-Acyl-sn-glycerol 3-phosphate + Orthophosphate (R12241, EC 2.3.1.275). Catalysed by acyl phosphate:glycerol-3-phosphate acyltransferase: plsY (ACKRLN_03150).
1,2-Diacyl-3-alpha-D-glucosyl-sn-glycerol => alpha-Kojibiosyldiacylglycerol. UDP-glucose + 1,2-Diacyl-3-alpha-D-glucosyl-sn-glycerol <=> UDP + alpha-Kojibiosyldiacylglycerol (R05164, EC 2.4.1.208). Catalysed by 1,2-diacylglycerol-3-alpha-glucose alpha-1,2-glucosyltransferase: ACKRLN_08670.
D-Glyceraldehyde <=> D-Glycerate. D-Glyceraldehyde + NAD+ + H2O <=> D-Glycerate + NADH + H+ (R01752, EC 1.2.1.3). Catalysed by aldehyde dehydrogenase (NAD+): ACKRLN_07665.
Acyl-[acyl-carrier protein] => Acyl phosphate. Acyl-[acyl-carrier protein] + Orthophosphate <=> Acyl phosphate + Acyl-carrier protein (R12240, EC 2.3.1.274). Catalysed by phosphate acyltransferase: plsX (ACKRLN_05015).
